Organism: Roseibium suaedae. Proteins placed by automatic annotation (unreviewed entries).

Member: thymidylate synthase (EC 2.1.1.45). Genes: thyA (SAMN05444272_2055, A0A1M7GZC2)
  dUMP + (6R)-5,10-methylene-5,6,7,8-tetrahydrofolate = 7,8-dihydrofolate + dTMP [RHEA:12104]

Pathway: dTTP biosynthesis (pyrimidine metabolism) in Roseibium suaedae.
